Organism: Physcomitrium patens
Source: MapMan bin assignment (MapMan store resource 542)

Genes assigned to this bin (4):
pp3c14_12150v3.1, pp3c20_10970v3.1, pp3c24_12090v3.1, pp3c8_16430v3.1

MapMan bin: Multi-process regulation > Programmed Cell Death (PCD) system > vacuole-mediated cell death > cysteine proteinase (VPE)
Identifier: 27.2.11.1
Parent bin: Multi-process regulation > Programmed Cell Death (PCD) system > vacuole-mediated cell death
